DNA replication in Providencia stuartii

Class: Genetic information processing. Proteins placed by automatic annotation (unreviewed entries).

Member: ribonucleoside-diphosphate reductase (EC 1.17.4.1). Genes: A3Q29_07640 (A0A1S1HPE3), A3Q29_02075 (A0A1S1HUW1), A3Q29_02080 (A0A1S1HV37)
  a 2'-deoxyribonucleoside 5'-diphosphate + [thioredoxin]-disulfide + H2O = a ribonucleoside 5'-diphosphate + [thioredoxin]-dithiol [RHEA:23252]
Other members. Genes: A3Q29_07635 (A0A1S1HSF5)
